Carbon fixation pathways in prokaryotes - Edaphobacter paludis
KEGG pathway epl00720
Organism: Edaphobacter paludis (Prokaryotes > Bacteria > Acidobacteriota > Edaphobacter)
Projected from a reference pathway through KEGG orthologs, so not all of it need apply to this organism.
Only part of this genome's gene assignments is listed here.
Class: Metabolism > Energy metabolism

[Reactions]
Acetyl-CoA => Malonyl-CoA. ATP + Acetyl-CoA + HCO3- <=> ADP + Orthophosphate + Malonyl-CoA (R00742, EC 6.4.1.2). Catalysed by acetyl-CoA carboxylase, biotin carboxylase subunit: accC (P4G45_11200), accC (P4G45_16475); acetyl-CoA carboxylase carboxyl transferase subunit beta: accD (P4G45_00145); acetyl-CoA carboxylase biotin carboxyl carrier protein: accB (P4G45_11205).
(R)-Methylmalonyl-CoA <=> Succinyl-CoA (R00833, EC 5.4.99.2). Catalysed by methylmalonyl-CoA mutase, C-terminal domain: P4G45_11880.
Succinate <=> Fumarate. Quinone + Succinate <=> Hydroquinone + Fumarate (R02164, EC 1.3.5.1). Catalysed by succinate dehydrogenase flavoprotein subunit: sdhA (P4G45_05700); succinate dehydrogenase iron-sulfur subunit: sdhB (P4G45_05695).
Fumarate <=> (S)-Malate. (S)-Malate <=> Fumarate + H2O (R01082, EC 4.2.1.2). Catalysed by fumarate hydratase, class I: P4G45_03165.
Pyruvate => Phosphoenolpyruvate. ATP + Pyruvate + H2O <=> AMP + Phosphoenolpyruvate + Orthophosphate (R00199, EC 2.7.9.2). Catalysed by pyruvate, water dikinase: ppsA (P4G45_06345).
Phosphoenolpyruvate => Oxaloacetate. Orthophosphate + Oxaloacetate <=> H2O + Phosphoenolpyruvate + CO2 (R00345, EC 4.1.1.31). Catalysed by phosphoenolpyruvate carboxylase: ppc (P4G45_15295).
Oxaloacetate => (S)-Malate. (S)-Malate + NAD+ <=> Oxaloacetate + NADH + H+ (R00342, EC 1.1.1.37). Catalysed by malate dehydrogenase: mdh (P4G45_12135).
Succinate => Succinyl-CoA. ATP + Succinate + CoA <=> ADP + Orthophosphate + Succinyl-CoA (R00405, EC 6.2.1.5). Catalysed by succinyl-CoA synthetase alpha subunit: sucD (P4G45_02460); succinyl-CoA synthetase beta subunit: sucC (P4G45_02455).
Acetate => Acetyl-CoA. ATP + Acetate + CoA <=> AMP + Diphosphate + Acetyl-CoA (R00235, EC 6.2.1.1). Catalysed by acetyl-CoA synthetase: acs (P4G45_07020).
